Organism: Natrialba taiwanensis DSM 12281. Proteins placed by automatic annotation (unreviewed entries).

Sub-pathway: isopentenyl diphosphate from (R)-mevalonate
Step 1 of 3: mevalonate kinase (EC 2.7.1.36). Genes: mvk (C484_04375, M0AAG5)
  (R)-mevalonate + ATP = (R)-5-phosphomevalonate + ADP + H(+) [RHEA:17065]

Pathway: isopentenyl diphosphate biosynthesis via mevalonate pathway (isoprenoid biosynthesis) in Natrialba taiwanensis DSM 12281.
